# Arginine biosynthesis - Nitrosococcus halophilus
KEGG pathway nhl00220
Organism: Nitrosococcus halophilus (Prokaryotes > Bacteria > other Gammaproteobacteria > Nitrosococcus)
Projected from a reference pathway through KEGG orthologs, so not all of it need apply to this organism.
Class: Metabolism > Amino acid metabolism

## Ornithine biosynthesis, glutamate => ornithine (module M00028, complete in this genome)
Step 1: L-Glutamate => N-Acetyl-L-glutamate. Acetyl-CoA + L-Glutamate <=> CoA + N-Acetyl-L-glutamate (R00259, EC 2.3.1.1). Catalysed by glutamate N-acetyltransferase / amino-acid N-acetyltransferase: Nhal_0502; amino-acid N-acetyltransferase: Nhal_3281.
Step 2: N-Acetyl-L-glutamate => N-Acetyl-L-glutamate 5-phosphate. ATP + N-Acetyl-L-glutamate <=> ADP + N-Acetyl-L-glutamate 5-phosphate (R02649, EC 2.7.2.8). Catalysed by acetylglutamate kinase: Nhal_3801.
Step 3: N-Acetyl-L-glutamate 5-phosphate => N-Acetyl-L-glutamate 5-semialdehyde. N-Acetyl-L-glutamate 5-semialdehyde + Orthophosphate + NADP+ <=> N-Acetyl-L-glutamate 5-phosphate + NADPH + H+ (R03443, EC 1.2.1.38). Catalysed by N-acetyl-gamma-glutamyl-phosphate reductase: Nhal_3566.
Step 4: N-Acetyl-L-glutamate 5-semialdehyde => N-Acetylornithine. N-Acetylornithine + 2-Oxoglutarate <=> N-Acetyl-L-glutamate 5-semialdehyde + L-Glutamate (R02283, EC 2.6.1.11). Catalysed by acetylornithine/N-succinyldiaminopimelate aminotransferase: Nhal_2271.
Step 5: N-Acetylornithine => L-Ornithine. N-Acetylornithine + H2O <=> Acetate + L-Ornithine (R00669, EC 3.5.1.16). Catalysed by acetylornithine deacetylase: Nhal_3494. Alternatively: N-Acetylornithine + L-Glutamate <=> L-Ornithine + N-Acetyl-L-glutamate (R02282, EC 2.3.1.35). Catalysed by glutamate N-acetyltransferase / amino-acid N-acetyltransferase: Nhal_0502.

## Arginine biosynthesis, ornithine => arginine (module M00844, complete in this genome)
Step 1: Carbamoyl phosphate + L-Ornithine => L-Citrulline. Carbamoyl phosphate + L-Ornithine <=> Orthophosphate + L-Citrulline (R01398, EC 2.1.3.3). Catalysed by ornithine carbamoyltransferase: Nhal_2270.
Step 2: L-Citrulline + L-Aspartate => N-(L-Arginino)succinate. ATP + L-Citrulline + L-Aspartate <=> AMP + Diphosphate + N-(L-Arginino)succinate (R01954, EC 6.3.4.5). Catalysed by argininosuccinate synthase: Nhal_2783.
Step 3: N-(L-Arginino)succinate => L-Arginine + Fumarate. N-(L-Arginino)succinate <=> Fumarate + L-Arginine (R01086, EC 4.3.2.1). Catalysed by argininosuccinate lyase: Nhal_3937.

## Ornithine-ammonia cycle (module M00978, partly present)
Step 1: Ammonia => L-Glutamine. ATP + L-Glutamate + Ammonia <=> ADP + Orthophosphate + L-Glutamine (R00253, EC 6.3.1.2). Catalysed by glutamine synthetase: Nhal_0551.
Step 2: L-Glutamine => Carbamoyl phosphate. 2 ATP + L-Glutamine + HCO3- + H2O <=> 2 ADP + Orthophosphate + L-Glutamate + Carbamoyl phosphate (R00575, EC 6.3.5.5). Catalysed by carbamoyl-phosphate synthase large subunit: Nhal_3709; carbamoyl-phosphate synthase small subunit: Nhal_3710.
Step 3: Carbamoyl phosphate => L-Citrulline. Reaction R01398 (Nhal_2270), as in step 1 of module M00844.
Step 4: L-Citrulline => N-(L-Arginino)succinate. Reaction R01954 (Nhal_2783), as in step 2 of module M00844.
Step 5: N-(L-Arginino)succinate => L-Arginine. Reaction R01086 (Nhal_3937), as in step 3 of module M00844.
Step 6: L-Arginine => CO2 + Ammonia. Reaction R13308. No gene is listed for this step.

## Further reactions
- N-Acetyl-L-citrulline => L-Citrulline. N-Acetyl-L-citrulline + H2O <=> Acetate + L-Citrulline (R09107, EC 3.5.1.16). Catalysed by acetylornithine deacetylase: Nhal_3494.
- L-Glutamate <=> Ammonia. L-Glutamate + NAD+ + H2O <=> 2-Oxoglutarate + Ammonia + NADH + H+ (R00243, EC 1.4.1.2, 1.4.1.3). Catalysed by glutamate dehydrogenase (NAD(P)+): Nhal_0357, Nhal_2851; glutamate dehydrogenase: Nhal_0405.
- Ammonia <=> Carbamoyl phosphate. ATP + Ammonia + HCO3- <=> ADP + Carbamoyl phosphate + H2O (R00150, EC 2.7.2.2). Catalysed by carbamate kinase: Nhal_1480.
- L-Glutamate <=> Ammonia. L-Glutamate + NADP+ + H2O <=> 2-Oxoglutarate + Ammonia + NADPH + H+ (R00248, EC 1.4.1.3). Catalysed by glutamate dehydrogenase (NAD(P)+): Nhal_0357, Nhal_2851.
- L-Glutamine => Ammonia. L-Glutamine + H2O <=> L-Glutamate + Ammonia (R00256, EC 6.3.5.5). Catalysed by carbamoyl-phosphate synthase large subunit: Nhal_3709; carbamoyl-phosphate synthase small subunit: Nhal_3710.
- 2-Oxoglutarate => L-Glutamate. L-Aspartate + 2-Oxoglutarate <=> Oxaloacetate + L-Glutamate (R00355, EC 2.6.1.1). Catalysed by aspartate aminotransferase: Nhal_3183, Nhal_3210.

## Modules complete in this genome
- Ornithine biosynthesis, glutamate => ornithine (M00028)
- Arginine biosynthesis, ornithine => arginine (M00844)
